Riboflavin metabolism - Pseudomonas lundensis
KEGG pathway plq00740
Organism: Pseudomonas lundensis (Prokaryotes > Bacteria > other Gammaproteobacteria > Pseudomonas)
Derived from the reference map by orthology, which does not show that the pathway is active here.
Class: Metabolism > Metabolism of cofactors and vitamins

Riboflavin biosynthesis, plants and bacteria, GTP => riboflavin/FMN/FAD (module M00125, complete in this genome):
Step 1: GTP => 2,5-Diamino-6-(5-phospho-D-ribosylamino)pyrimidin-4(3H)-one. GTP + 4 H2O <=> Formate + 2,5-Diamino-6-(5-phospho-D-ribosylamino)pyrimidin-4(3H)-one + 2 Orthophosphate (R00425, EC 3.5.4.25). Catalysed by GTP cyclohydrolase II: AA042_15225, AA042_07170; 3,4-dihydroxy 2-butanone 4-phosphate synthase / GTP cyclohydrolase II: AA042_07190.
Step 2: 2,5-Diamino-6-(5-phospho-D-ribosylamino)pyrimidin-4(3H)-one => 5-Amino-6-(5'-phosphoribosylamino)uracil. 2,5-Diamino-6-(5-phospho-D-ribosylamino)pyrimidin-4(3H)-one + H2O <=> 5-Amino-6-(5'-phosphoribosylamino)uracil + Ammonia (R03459, EC 3.5.4.26). Catalysed by diaminohydroxyphosphoribosylaminopyrimidine deaminase / 5-amino-6-(5-phosphoribosylamino)uracil reductase: AA042_15215, AA042_07200.
Step 3: 5-Amino-6-(5'-phosphoribosylamino)uracil => 5-Amino-6-(5'-phospho-D-ribitylamino)uracil. 5-Amino-6-(5'-phospho-D-ribitylamino)uracil + NADP+ <=> 5-Amino-6-(5'-phosphoribosylamino)uracil + NADPH + H+ (R03458, EC 1.1.1.193). Catalysed by diaminohydroxyphosphoribosylaminopyrimidine deaminase / 5-amino-6-(5-phosphoribosylamino)uracil reductase: AA042_15215, AA042_07200.
Step 4: 5-Amino-6-(5'-phospho-D-ribitylamino)uracil => 5-Amino-6-(1-D-ribitylamino)uracil. 5-Amino-6-(5'-phospho-D-ribitylamino)uracil + H2O <=> 5-Amino-6-(1-D-ribitylamino)uracil + Orthophosphate (R07280, EC 3.1.3.104). Catalysed by FMN hydrolase / 5-amino-6-(5-phospho-D-ribitylamino)uracil phosphatase: AA042_10065.
Step 5: New starting compound: D-Ribulose 5-phosphate => L-3,4-Dihydroxybutan-2-one 4-phosphate. D-Ribulose 5-phosphate <=> L-3,4-Dihydroxybutan-2-one 4-phosphate + Formate (R07281, EC 4.1.99.12). Catalysed by 3,4-dihydroxy 2-butanone 4-phosphate synthase / GTP cyclohydrolase II: AA042_07190.
Step 6: 5-Amino-6-(1-D-ribitylamino)uracil + L-3,4-Dihydroxybutan-2-one 4-phosphate => 6,7-Dimethyl-8-(D-ribityl)lumazine. 5-Amino-6-(1-D-ribitylamino)uracil + L-3,4-Dihydroxybutan-2-one 4-phosphate <=> 6,7-Dimethyl-8-(D-ribityl)lumazine + 2 H2O + Orthophosphate (R04457, EC 2.5.1.78). Catalysed by 6,7-dimethyl-8-ribityllumazine synthase: AA042_07185, AA042_16540.
Step 7: 6,7-Dimethyl-8-(D-ribityl)lumazine => Riboflavin. 2 6,7-Dimethyl-8-(D-ribityl)lumazine <=> Riboflavin + 5-Amino-6-(1-D-ribitylamino)uracil (R00066, EC 2.5.1.9). Catalysed by riboflavin synthase: AA042_07195.
Step 8: Riboflavin => FMN. ATP + Riboflavin <=> ADP + FMN (R00549, EC 2.7.1.26). Catalysed by riboflavin kinase / FMN adenylyltransferase: AA042_06305.
Step 9: FMN => FAD. ATP + FMN <=> Diphosphate + FAD (R00161, EC 2.7.7.2). Catalysed by riboflavin kinase / FMN adenylyltransferase: AA042_06305.

Riboflavin biosynthesis, fungi, GTP => riboflavin/FMN/FAD (module M00911, partly present):
Step 1: GTP => 2,5-Diamino-6-(5-phospho-D-ribosylamino)pyrimidin-4(3H)-one. Reaction R00425 (AA042_15225, AA042_07170, AA042_07190), as in step 1 of module M00125.
Step 2: 2,5-Diamino-6-(5-phospho-D-ribosylamino)pyrimidin-4(3H)-one => 2,5-Diamino-6-(5-phospho-D-ribitylamino)pyrimidin-4(3H)-one. 2,5-Diamino-6-(5-phospho-D-ribosylamino)pyrimidin-4(3H)-one + NADH + H+ <=> 2,5-Diamino-6-(5-phospho-D-ribitylamino)pyrimidin-4(3H)-one + NAD+ (R09375, EC 1.1.1.302). Catalysed by 2,5-diamino-6-(ribosylamino)-4(3H)-pyrimidinone 5'-phosphate reductase: AA042_20695. Alternatively: 2,5-Diamino-6-(5-phospho-D-ribosylamino)pyrimidin-4(3H)-one + NADPH + H+ <=> 2,5-Diamino-6-(5-phospho-D-ribitylamino)pyrimidin-4(3H)-one + NADP+ (R09376, EC 1.1.1.302). Catalysed by 2,5-diamino-6-(ribosylamino)-4(3H)-pyrimidinone 5'-phosphate reductase: AA042_20695.
Step 3: 2,5-Diamino-6-(5-phospho-D-ribitylamino)pyrimidin-4(3H)-one => 5-Amino-6-(5'-phospho-D-ribitylamino)uracil. Reaction R09377. No gene is listed for this step.
Step 4: 5-Amino-6-(5'-phospho-D-ribitylamino)uracil => 5-Amino-6-(1-D-ribitylamino)uracil. Reaction R07280 (AA042_10065), as in step 4 of module M00125.
Step 5: New starting compound: D-Ribulose 5-phosphate => L-3,4-Dihydroxybutan-2-one 4-phosphate. Reaction R07281 (AA042_07190), as in step 5 of module M00125.
Step 6: 5-Amino-6-(1-D-ribitylamino)uracil + L-3,4-Dihydroxybutan-2-one 4-phosphate => 6,7-Dimethyl-8-(D-ribityl)lumazine. Reaction R04457 (AA042_07185, AA042_16540), as in step 6 of module M00125.
Step 7: 6,7-Dimethyl-8-(D-ribityl)lumazine => Riboflavin. Reaction R00066 (AA042_07195), as in step 7 of module M00125.
Step 8: Riboflavin => FMN. Reaction R00549 (AA042_06305), as in step 8 of module M00125.
Step 9: FMN => FAD. Reaction R00161 (AA042_06305), as in step 9 of module M00125.

Further reactions:
  FMN => Riboflavin. FMN + H2O <=> Riboflavin + Orthophosphate (R00548, EC 3.1.3.102, 3.1.3.2). Catalysed by 4-phytase / acid phosphatase: AA042_16710, AA042_16715; FMN hydrolase / 5-amino-6-(5-phospho-D-ribitylamino)uracil phosphatase: AA042_10065.
  Reduced FMN => Dimethylbenzimidazole. Reduced FMN + Oxygen <=> Dimethylbenzimidazole + D-Erythrose 4-phosphate + H2O (R09083, EC 1.13.11.79). Catalysed by 5,6-dimethylbenzimidazole synthase: AA042_03935.
  Dimethylallyl phosphate + Reduced FMN => Prenylated FMNH2. Dimethylallyl phosphate + Reduced FMN <=> Prenylated FMNH2 + Orthophosphate (R11225, EC 2.5.1.129). Catalysed by flavin prenyltransferase: AA042_06875.
  FMN => Reduced FMN. Reduced FMN + NADP+ <=> FMN + NADPH + H+ (R05706, EC 1.5.1.38). Catalysed by FMN reductase: AA042_09335.
  Dimethylallyl diphosphate => Dimethylallyl phosphate. Dimethylallyl diphosphate + H2O <=> Dimethylallyl phosphate + Orthophosphate (R12896, EC 3.6.1.-). Catalysed by ADP-ribose diphosphatase: nudF (AA042_12520).

Modules complete in this genome:
  Riboflavin biosynthesis, plants and bacteria, GTP => riboflavin/FMN/FAD (M00125)
